L-tryptophan biosynthesis in Rhizosphaericola mali

Class: Amino-acid biosynthesis. Proteins placed by automatic annotation (unreviewed entries).

Sub-pathway: L-tryptophan from chorismate
Step 2 of 5: anthranilate phosphoribosyltransferase (EC 2.4.2.18). Genes: trpD (E0W69_004575, A0A5P2G1K0)
  N-(5-phospho-beta-D-ribosyl)anthranilate + diphosphate = 5-phospho-alpha-D-ribose 1-diphosphate + anthranilate [RHEA:11768]
Step 3 of 5: phosphoribosylanthranilate isomerase (EC 5.3.1.24). Genes: trpF (E0W69_004590, A0A5P2G2B6)
  N-(5-phospho-beta-D-ribosyl)anthranilate = 1-(2-carboxyphenylamino)-1-deoxy-D-ribulose 5-phosphate [RHEA:21540]
Step 4 of 5: indole-3-glycerol-phosphate synthase (EC 4.1.1.48). Genes: trpC (E0W69_004585, A0A5P2G8W5)
  1-(2-carboxyphenylamino)-1-deoxy-D-ribulose 5-phosphate + H(+) = (1S,2R)-1-C-(indol-3-yl)glycerol 3-phosphate + CO2 + H2O [RHEA:23476]
Step 5 of 5: tryptophan synthase (EC 4.2.1.20). Genes: trpA (E0W69_004610, A0A5P2FWS9), trpB (E0W69_004605, A0A5P2FXQ0)
  (1S,2R)-1-C-(indol-3-yl)glycerol 3-phosphate + L-serine = D-glyceraldehyde 3-phosphate + L-tryptophan + H2O [RHEA:10532]
